# External stimuli response > toxic compounds > heavy metal

Organism: Hordeum vulgare
Source: MapMan bin assignment (PLAZA 5.0)

External stimuli response > toxic compounds > heavy metal > metallothionein (11):
Horvu_MOREX_1H01G036100, Horvu_MOREX_1H01G331400, Horvu_MOREX_1H01G377900, Horvu_MOREX_1H01G378000, Horvu_MOREX_1H01G378100, Horvu_MOREX_1H01G378200, Horvu_MOREX_1H01G378300, Horvu_MOREX_3H01G712900, Horvu_MOREX_3H01G713400, Horvu_MOREX_3H01G713600, Horvu_MOREX_4H01G182300

Identifier: 26.7.1
Parent bin: External stimuli response > toxic compounds
Child terms with annotated genes: External stimuli response > toxic compounds > heavy metal > metallothionein (11)
